Solute transport > carrier-mediated transport > MOP superfamily
Triticum dicoccoides, MapMan bin assignment (PLAZA 5.0)

Identifier: 24.2.4
Parent bin: Solute transport > carrier-mediated transport
Child terms with annotated genes: Solute transport > carrier-mediated transport > MOP superfamily > MATE family (132); Solute transport > carrier-mediated transport > MOP superfamily > lipid-linked oligosaccharide transporter (RFT) (3)

Solute transport > carrier-mediated transport > MOP superfamily > MATE family (132):
- LOC119332402 (protein DETOXIFICATION 33-like)
- TRIDC3BG044700
- TRIDC3AG071220
- TRIDC2BG081890
- LOC119313006 (protein DETOXIFICATION 56-like)
- TRIDC6BG069590
- LOC119334438 (protein DETOXIFICATION 16-like)
- LOC119284947 (protein DETOXIFICATION 42-like)
- TRIDC2BG030530
- TRIDC7AG003130
- TRIDC1AG028480
- TRIDC2AG026070
- LOC119305692 (protein DETOXIFICATION 27-like)
- TRIDC5BG026500
- LOC119338041 (protein DETOXIFICATION 35-like)
- LOC119331207 (protein DETOXIFICATION 52-like)
- LOC119334411 (protein DETOXIFICATION 16-like)
- LOC119323893 (protein DETOXIFICATION 19-like)
- TRIDC1BG004060
- LOC119297463 (protein DETOXIFICATION 27-like)
- LOC119341379 (protein DETOXIFICATION 33-like)
- LOC119339835 (protein DETOXIFICATION 16-like)
- LOC119363480 (protein DETOXIFICATION 40-like)
- TRIDC2AG057820
- TRIDC2AG037100
- TRIDC6BG068080
- LOC119365157 (protein DETOXIFICATION 49-like)
- TRIDC6AG058830
- TRIDC6AG039490
- TRIDC3AG039550
- TRIDC2AG029620
- LOC119362713 (protein DETOXIFICATION 19-like)
- TRIDC4AG052560
- LOC119291192 (protein DETOXIFICATION 42-like)
- TRIDC7AG067140
- TRIDC4BG020340
- LOC119278747 (protein DETOXIFICATION 40-like)
- LOC119304379 (protein DETOXIFICATION 40-like)
- LOC119270561 (protein DETOXIFICATION 40-like)
- TRIDC6AG008160
- TRIDC5BG052110
- LOC119330972 (protein DETOXIFICATION 35-like)
- TRIDC1BG002160
- TRIDC5BG062830
- TRIDC1AG045390
- TRIDC7BG026490
- LOC119353548 (protein DETOXIFICATION 19-like)
- TRIDC3AG071130
- TRIDC6BG012120
- TRIDC7AG015290
- LOC119339331 (protein DETOXIFICATION 16-like)
- TRIDC4AG047900
- TRIDC5AG046390
- TRIDC5AG048220
- TRIDC5BG055150
- LOC119329613 (flavonoid 3'-monooxygenase CYP75B4-like)
- TRIDC2BG040690
- LOC119352289 (protein DETOXIFICATION 29-like)
- LOC119295023 (protein DETOXIFICATION 29-like)
- TRIDC3AG044610
- LOC119318246 (protein DETOXIFICATION 19-like)
- TRIDC3AG071780
- TRIDC1BG051360
- TRIDC7BG061000
- TRIDC7AG077180
- TRIDC7BG063940
- LOC119330550 (protein DETOXIFICATION 35-like)
- TRIDC2BG088600
- TRIDC4AG056430
- TRIDC5AG053950
- LOC119286139 (protein DETOXIFICATION 44, chloroplastic-like)
- LOC119339390 (protein DETOXIFICATION 16-like)
- TRIDC4BG041380
- TRIDC3BG081140
- LOC119330368 (protein DETOXIFICATION 16-like)
- TRIDC3BG005390
- TRIDC7BG049830
- TRIDC1BG064380
- TRIDC5BG077930
- LOC119278746 (protein DETOXIFICATION 40-like)
- TRIDC3BG004240
- TRIDC4AG009390
- LOC119305435 (protein DETOXIFICATION 49-like)
- TRIDC1AG055950
- LOC119359565 (protein DETOXIFICATION 19-like)
- TRIDC6AG058820
- TRIDC6BG069600
- TRIDC4BG051830
- TRIDC7AG070040
- TRIDC7BG043900
- TRIDC3BG081360
- TRIDC2BG043310
- TRIDC3AG005050
- TRIDC3BG081340
- TRIDC7AG066060
- LOC119318743 (protein DETOXIFICATION 45, chloroplastic-like)
- TRIDC3BG002920
- TRIDC5BG052030
- LOC119305926 (protein DETOXIFICATION 49-like)
- TRIDC5AG038770
- TRIDC5AG053960
- TRIDC3BG050490
- TRIDC7BG004610
- LOC119286713 (protein DETOXIFICATION 31-like)
- TRIDC3AG069850
- TRIDC1BG059640
- TRIDC5AG051000
- TRIDC5BG057940
- TRIDC1AG051960
- LOC119300897 (protein DETOXIFICATION 21-like)
- TRIDC2BG043290
- TRIDC5AG025340
- TRIDC3AG000290
- TRIDC7AG015490
- LOC119325970 (protein DETOXIFICATION 49-like)
- TRIDC3AG033800
- TRIDC7BG063250
- TRIDC7BG020370
- TRIDC3BG081150
- TRIDC3AG071200
- LOC119354914 (protein DETOXIFICATION 16-like)
- TRIDC7AG029510
- TRIDC4BG021610
- TRIDC5BG040880
- TRIDC2AG040260
- LOC119340201 (protein DETOXIFICATION 35-like)
- LOC119276319 (protein DETOXIFICATION 14-like)
- LOC119344806 (protein DETOXIFICATION 40-like)
- TRIDC7BG020390
- TRIDC4BG054270
- LOC119327458 (protein DETOXIFICATION 49-like)
- TRIDC3BG008950

Solute transport > carrier-mediated transport > MOP superfamily > lipid-linked oligosaccharide transporter (RFT) (3):
TRIDC3BG062780, TRIDC6AG052920, TRIDC6BG061530
